Pathway: Phosphotransferase system (PTS) - Actinomyces urogenitalis
KEGG pathway auo02060
Organism: Actinomyces urogenitalis (Prokaryotes > Bacteria > Actinomycetota > Actinomyces)
Genes are placed on KEGG's reference pathway by orthology. The organism may not use every step.
Only part of this genome's gene assignments is listed here.
Class: Environmental Information Processing > Membrane transport

The phosphoenolpyruvate (PEP)-dependent phosphotransferase system (PTS) is a major mechanism used by bacteria for uptake of carbohydrates, particularly hexoses, hexitols, and disaccharides, where the source of energy is from PEP. The PTS consists of two general components, enzyme I (EI) and histidine phosphocarrier protein (HPr), and of membrane-bound sugar specific permeases (enzymes II). Each enzyme II (EII) complex consists of one or two hydrophobic integral membrane domains (domains C and D) and two hydrophilic domains (domains A and B). EII complexes may exist as distinct proteins or as a single multidomain protein. The PTS catalyzes the uptake of carbohydrates and their conversion into their respective phosphoesters during transport. There are four successive phosphoryl transfers in the PTS. Initial autophosphorylation of EI, using PEP as a substrate, is followed by transfer of the phosphoryl group from EI to HPr. EIIA catalyzes the self-phosphoryl transfer from HPr after which the phosphoryl group is transferred to histidine or cysteine residues of EIIB. The sugar is transported through the membrane-bound EIIC and is phosphorylated by the appropriate sugar-specific EIIB.

Interactions and regulation (reference wiring, genes placed by orthology):
Key: -> activation, -| inhibition, => induced expression, =| repressed expression, --- binding, -+- dissociation, ..> indirect effect, -/- lost interaction, ... state change.
R3I39_01355 [fruK] is linked to beta-D-Fructose 1,6-bisphosphate (relation type not given)
N-Acetyl-D-glucosamine is linked to R3I39_10540 [nagE] (relation type not given)
R3I39_10540 [nagE] is linked to N-Acetyl-D-glucosamine 6-phosphate (relation type not given)
Sucrose is linked to R3I39_08370 [scrA] (relation type not given)
R3I39_08370 [scrA] is linked to Sucrose 6-phosphate (relation type not given)

Genes:
R3I39_01355: 1-phosphofructokinase family hexose kinase [K00882; EC 2.7.1.56]
R3I39_10540: PTS transporter subunit EIIC [K02804; EC 2.7.1.193]
R3I39_08370: sucrose-specific PTS transporter subunit IIBC [K02810; EC 2.7.1.211]
ptsP (R3I39_10570): phosphoenolpyruvate--protein phosphotransferase [K08483; EC 2.7.3.9]
